# Folate biosynthesis - Vibrio syngnathi
KEGG pathway vsy00790
Organism: Vibrio syngnathi (Prokaryotes > Bacteria > other Gammaproteobacteria > Vibrio)
Derived from the reference map by orthology, which does not show that the pathway is active here.
Class: Metabolism > Metabolism of cofactors and vitamins

Tetrahydrofolate biosynthesis, GTP => THF (module M00126, complete in this genome)
(1) GTP => Formamidopyrimidine nucleoside triphosphate. GTP + H2O <=> Formamidopyrimidine nucleoside triphosphate (R00428, EC 3.5.4.16). Catalysed by GTP cyclohydrolase IA: K08M4_16470, K08M4_34580.
(2) Formamidopyrimidine nucleoside triphosphate => 2,5-Diaminopyrimidine nucleoside triphosphate. Formamidopyrimidine nucleoside triphosphate + H2O <=> 2,5-Diaminopyrimidine nucleoside triphosphate + Formate (R05046, EC 3.5.4.16). Catalysed by GTP cyclohydrolase IA: K08M4_16470, K08M4_34580.
(3) 2,5-Diaminopyrimidine nucleoside triphosphate <=> 2,5-Diamino-6-(5'-triphosphoryl-3',4'-trihydroxy-2'-oxopentyl)-amino-4-oxopyrimidine (R05048, EC 3.5.4.16). Catalysed by GTP cyclohydrolase IA: K08M4_16470, K08M4_34580.
(4) 2,5-Diamino-6-(5'-triphosphoryl-3',4'-trihydroxy-2'-oxopentyl)-amino-4-oxopyrimidine => 7,8-Dihydroneopterin 3'-triphosphate. 7,8-Dihydroneopterin 3'-triphosphate + H2O <=> 2,5-Diamino-6-(5'-triphosphoryl-3',4'-trihydroxy-2'-oxopentyl)-amino-4-oxopyrimidine (R04639, EC 3.5.4.16). Catalysed by GTP cyclohydrolase IA: K08M4_16470, K08M4_34580.
(5) 7,8-Dihydroneopterin 3'-triphosphate => Dihydroneopterin phosphate. 7,8-Dihydroneopterin 3'-triphosphate + H2O <=> Dihydroneopterin phosphate + Diphosphate (R04638, EC 3.6.1.67). Catalysed by dihydroneopterin triphosphate diphosphatase: nudB (K08M4_40850).
(6) Dihydroneopterin phosphate => 7,8-Dihydroneopterin. Reaction R04621. No gene is listed for this step.
- Alternative to steps 5-6: 7,8-Dihydroneopterin 3'-triphosphate => 7,8-Dihydroneopterin. 7,8-Dihydroneopterin 3'-triphosphate + 3 H2O <=> 7,8-Dihydroneopterin + 3 Orthophosphate (R04620, EC 3.1.3.1). Catalysed by alkaline phosphatase: phoB_1 (K08M4_09250).
(7) 7,8-Dihydroneopterin => 6-(Hydroxymethyl)-7,8-dihydropterin. 7,8-Dihydroneopterin <=> Glycolaldehyde + 6-(Hydroxymethyl)-7,8-dihydropterin (R03504, EC 4.1.2.25). Catalysed by 7,8-dihydroneopterin aldolase/epimerase/oxygenase: folB (K08M4_25630).
(8) 6-(Hydroxymethyl)-7,8-dihydropterin => 6-Hydroxymethyl-7,8-dihydropterin diphosphate. ATP + 6-(Hydroxymethyl)-7,8-dihydropterin <=> AMP + 6-Hydroxymethyl-7,8-dihydropterin diphosphate (R03503, EC 2.7.6.3). Catalysed by 2-amino-4-hydroxy-6-hydroxymethyldihydropteridine diphosphokinase: folK_1 (K08M4_05700), folK_2 (K08M4_16450), folK_3 (K08M4_25620).
(9) From the product of step 7: 6-(Hydroxymethyl)-7,8-dihydropterin => Dihydropteroate. 6-(Hydroxymethyl)-7,8-dihydropterin + 4-Aminobenzoate <=> Dihydropteroate + H2O (R03066, EC 2.5.1.15). Catalysed by dihydropteroate synthase: K08M4_06130.
(10) From the product of step 8: 6-Hydroxymethyl-7,8-dihydropterin diphosphate => Dihydropteroate. 6-Hydroxymethyl-7,8-dihydropterin diphosphate + 4-Aminobenzoate <=> Diphosphate + Dihydropteroate (R03067, EC 2.5.1.15). Catalysed by dihydropteroate synthase: K08M4_06130.
(11) Dihydropteroate => Dihydrofolate. ATP + Dihydropteroate + L-Glutamate <=> ADP + Orthophosphate + Dihydrofolate (R02237, EC 6.3.2.12, 6.3.2.17). Catalysed by dihydrofolate synthase / folylpolyglutamate synthase: folC (K08M4_09100).
(12) Dihydrofolate <=> Tetrahydrofolate. Tetrahydrofolate + NAD+ <=> Dihydrofolate + NADH + H+ (R00936, EC 1.5.1.3). Catalysed by dihydrofolate reductase: K08M4_25990; dihydromonapterin reductase / dihydrofolate reductase: folM (K08M4_16480). Alternatively: Tetrahydrofolate + NADP+ <=> Dihydrofolate + NADPH + H+ (R00939, EC 1.5.1.3). Catalysed by dihydrofolate reductase: K08M4_25990; dihydromonapterin reductase / dihydrofolate reductase: folM.

PreQ1 biosynthesis, GTP => 7-Aminomethyl-7-deazaguanine (module M00988, complete in this genome)
(1) GTP => Formamidopyrimidine nucleoside triphosphate. Reaction R00428 (K08M4_16470, K08M4_34580), as in step 1 of module M00126.
(2) Formamidopyrimidine nucleoside triphosphate => 2,5-Diaminopyrimidine nucleoside triphosphate. Reaction R05046 (K08M4_16470, K08M4_34580), as in step 2 of module M00126.
(3) 2,5-Diaminopyrimidine nucleoside triphosphate => 2,5-Diamino-6-(5'-triphosphoryl-3',4'-trihydroxy-2'-oxopentyl)-amino-4-oxopyrimidine. Reaction R05048 (K08M4_16470, K08M4_34580), as in step 3 of module M00126.
(4) 2,5-Diamino-6-(5'-triphosphoryl-3',4'-trihydroxy-2'-oxopentyl)-amino-4-oxopyrimidine => 7,8-Dihydroneopterin 3'-triphosphate. Reaction R04639 (K08M4_16470, K08M4_34580), as in step 4 of module M00126.
(5) 7,8-Dihydroneopterin 3'-triphosphate => 6-Carboxy-5,6,7,8-tetrahydropterin. 7,8-Dihydroneopterin 3'-triphosphate + H2O <=> 6-Carboxy-5,6,7,8-tetrahydropterin + Acetaldehyde + Triphosphate (R09959, EC 4.1.2.50). Catalysed by 6-pyruvoyltetrahydropterin/6-carboxytetrahydropterin synthase: queD (K08M4_17060).
(6) 6-Carboxy-5,6,7,8-tetrahydropterin => 7-Carboxy-7-carbaguanine. 6-Carboxy-5,6,7,8-tetrahydropterin <=> 7-Carboxy-7-carbaguanine + Ammonia (R10002, EC 4.3.99.3). Catalysed by 7-carboxy-7-deazaguanine synthase: K08M4_15990.
(7) 7-Carboxy-7-carbaguanine => 7-Cyano-7-carbaguanine. 2 ATP + Ammonia + 7-Carboxy-7-carbaguanine <=> 2 AMP + 2 Diphosphate + 7-Cyano-7-carbaguanine (R09978, EC 6.3.4.20). Catalysed by 7-cyano-7-deazaguanine synthase: K08M4_15980.
(8) 7-Cyano-7-carbaguanine => 7-Aminomethyl-7-carbaguanine. 7-Aminomethyl-7-carbaguanine + 2 NADP+ <=> 7-Cyano-7-carbaguanine + 2 NADPH + 2 H+ (R07605, EC 1.7.1.13). Catalysed by 7-cyano-7-deazaguanine reductase: K08M4_22860.

Molybdenum cofactor biosynthesis, GTP => molybdenum cofactor (module M00880, complete in this genome)
(1) GTP => (8S)-3',8-Cyclo-7,8-dihydroguanosine 5'-triphosphate. GTP + S-Adenosyl-L-methionine + Reduced acceptor <=> (8S)-3',8-Cyclo-7,8-dihydroguanosine 5'-triphosphate + 5'-Deoxyadenosine + L-Methionine + Acceptor (R09394, EC 4.1.99.22). Catalysed by GTP 3',8-cyclase: moaA (K08M4_09810).
(2) (8S)-3',8-Cyclo-7,8-dihydroguanosine 5'-triphosphate => Precursor Z. (8S)-3',8-Cyclo-7,8-dihydroguanosine 5'-triphosphate + H2O <=> Precursor Z + Diphosphate (R11372, EC 4.6.1.17). Catalysed by cyclic pyranopterin monophosphate synthase: moaC (K08M4_09830).
(3) Precursor Z => Molybdopterin. Precursor Z + 2 Thiocarboxy-[sulfur-carrier protein] <=> Molybdopterin + 2 Sulfur-carrier protein (R09395, EC 2.8.1.12). Catalysed by molybdopterin synthase catalytic subunit: moaE (K08M4_09850).
(4) Molybdopterin => Adenylated molybdopterin. ATP + Molybdopterin <=> Diphosphate + Adenylated molybdopterin (R09726, EC 2.7.7.75). Catalysed by molybdopterin adenylyltransferase: moaB (K08M4_09820).
(5) Adenylated molybdopterin => Molybdoenzyme molybdenum cofactor. Adenylated molybdopterin + Molybdate <=> Molybdoenzyme molybdenum cofactor + AMP + H2O (R09735, EC 2.10.1.1). Catalysed by molybdopterin molybdotransferase: moeA_1 (K08M4_14970), moeA_2 (K08M4_34570).

Further reactions
- GTP => 2,5-Diamino-6-(5-phospho-D-ribosylamino)pyrimidin-4(3H)-one. GTP + 4 H2O <=> Formate + 2,5-Diamino-6-(5-phospho-D-ribosylamino)pyrimidin-4(3H)-one + 2 Orthophosphate (R00425, EC 3.5.4.25). Catalysed by GTP cyclohydrolase II: ribA (K08M4_18110); 3,4-dihydroxy 2-butanone 4-phosphate synthase / GTP cyclohydrolase II: ribBA (K08M4_06980).
- 7,8-Dihydroneopterin 3'-triphosphate => 6-Pyruvoyltetrahydropterin. 7,8-Dihydroneopterin 3'-triphosphate <=> 6-Pyruvoyltetrahydropterin + Triphosphate (R04286, EC 4.2.3.12). Catalysed by 6-pyruvoyltetrahydropterin/6-carboxytetrahydropterin synthase: queD.
- 7,8-Dihydroneopterin 3'-triphosphate <=> 7,8-Dihydromonapterin 3'-triphosphate (R11082, EC 5.1.99.7). Catalysed by D-erythro-7,8-dihydroneopterin triphosphate epimerase: folX (K08M4_16460).
- 7,8-Dihydroneopterin => 7,8-Dihydroxanthopterin. 7,8-Dihydroneopterin + Oxygen <=> 7,8-Dihydroxanthopterin + Formate + Glycolaldehyde (R11037, EC 1.13.11.81). Catalysed by 7,8-dihydroneopterin aldolase/epimerase/oxygenase: folB.
- 7,8-Dihydroneopterin <=> 7,8-Dihydromonapterin (R11073, EC 5.1.99.8). Catalysed by 7,8-dihydroneopterin aldolase/epimerase/oxygenase: folB.
- 7,8-Dihydromonapterin => 5,6,7,8-Tetrahydromonapterin. 5,6,7,8-Tetrahydromonapterin + NADP+ <=> 7,8-Dihydromonapterin + NADPH + H+ (R11019, EC 1.5.1.50). Catalysed by dihydromonapterin reductase / dihydrofolate reductase: folM.
- Dihydrofolate <=> Folate. Dihydrofolate + NAD+ <=> Folate + NADH + H+ (R02235, EC 1.5.1.3). Catalysed by dihydrofolate reductase: K08M4_25990.
- Folate => Tetrahydrofolate. Tetrahydrofolate + 2 NAD+ <=> Folate + 2 NADH + 2 H+ (R00937, EC 1.5.1.3). Catalysed by dihydrofolate reductase: K08M4_25990.
- Tetrahydrofolate <=> THF-L-glutamate. ATP + Tetrahydrofolate + L-Glutamate <=> ADP + Orthophosphate + THF-L-glutamate (R00942, EC 6.3.2.17). Catalysed by dihydrofolate synthase / folylpolyglutamate synthase: folC.
- Folate => Tetrahydrofolate. Tetrahydrofolate + 2 NADP+ <=> Folate + 2 NADPH + 2 H+ (R00940, EC 1.5.1.3). Catalysed by dihydrofolate reductase: K08M4_25990.
- Dihydrofolate <=> Folate. Dihydrofolate + NADP+ <=> Folate + NADPH + H+ (R02236, EC 1.5.1.3). Catalysed by dihydrofolate reductase: K08M4_25990.
- Tetrahydrobiopterin => 4a-Hydroxytetrahydrobiopterin. L-Phenylalanine + Tetrahydrobiopterin + Oxygen <=> L-Tyrosine + 4a-Hydroxytetrahydrobiopterin (R07211, EC 1.14.16.1). Catalysed by phenylalanine-4-hydroxylase: phhA (K08M4_43500).
- 4a-Hydroxytetrahydrobiopterin => Dihydrobiopterin. 4a-Hydroxytetrahydrobiopterin <=> Dihydrobiopterin + H2O (R04734, EC 4.2.1.96). Catalysed by 4a-hydroxytetrahydrobiopterin dehydratase: K08M4_43490.
- 7,8-Dihydrobiopterin => Tetrahydrobiopterin. Tetrahydrobiopterin + NADP+ <=> 7,8-Dihydrobiopterin + NADPH + H+ (R11765, EC 1.5.1.3). Catalysed by dihydrofolate reductase: K08M4_25990.
- Molybdoenzyme molybdenum cofactor => Guanylyl molybdenum cofactor. Molybdoenzyme molybdenum cofactor + GTP <=> Guanylyl molybdenum cofactor + Diphosphate (R11581, EC 2.7.7.77). Catalysed by molybdenum cofactor guanylyltransferase: mobA (K08M4_14980).
- Chorismate => 4-Amino-4-deoxychorismate. Chorismate + L-Glutamine <=> 4-Amino-4-deoxychorismate + L-Glutamate (R01716, EC 2.6.1.85). Catalysed by para-aminobenzoate synthetase component II: trpG_1 (K08M4_02570); para-aminobenzoate synthetase component I: pabB (K08M4_16960).
- 4-Amino-4-deoxychorismate => 4-Aminobenzoate. 4-Amino-4-deoxychorismate <=> 4-Aminobenzoate + Pyruvate (R05553, EC 4.1.3.38). Catalysed by 4-amino-4-deoxychorismate lyase: pabC (K08M4_10250).
- THF-polyglutamate <=> THF-polyglutamate. ATP + THF-polyglutamate(n) + L-Glutamate <=> ADP + Orthophosphate + THF-polyglutamate(n+1) (R04241, EC 6.3.2.17). Catalysed by dihydrofolate synthase / folylpolyglutamate synthase: folC.

Modules complete in this genome
- Tetrahydrofolate biosynthesis, GTP => THF (M00126)
- Molybdenum cofactor biosynthesis, GTP => molybdenum cofactor (M00880)
- PreQ1 biosynthesis, GTP => 7-Aminomethyl-7-deazaguanine (M00988)
